Pathway: ABC transporters - Mesoplasma coleopterae
KEGG pathway mcol02010
Organism: Mesoplasma coleopterae (Prokaryotes > Bacteria > Mycoplasmatota > Mesoplasma)
Derived from the reference map by orthology, which does not show that the pathway is active here.
Only part of this genome's gene assignments is listed here.
Class: Environmental Information Processing > Membrane transport

The ATP-binding cassette (ABC) transporters form one of the largest known protein families, and are widespread in bacteria, archaea, and eukaryotes. They couple ATP hydrolysis to active transport of a wide variety of substrates such as ions, sugars, lipids, sterols, peptides, proteins, and drugs. The structure of a prokaryotic ABC transporter usually consists of three components; typically two integral membrane proteins each having six transmembrane segments, two peripheral proteins that bind and hydrolyze ATP, and a periplasmic (or lipoprotein) substrate-binding protein. Many of the genes for the three components form operons as in fact observed in many bacterial and archaeal genomes. On the other hand, in a typical eukaryotic ABC transporter, the membrane spanning protein and the ATP-binding protein are fused, forming a multi-domain protein with the membrane-spanning domain (MSD) and the nucleotide-binding domain (NBD).

## Interactions and regulation (reference wiring, genes placed by orthology)
  Key: -> activation, -| inhibition, => induced expression, =| repressed expression, --- binding, -+- dissociation, ..> indirect effect, -/- lost interaction, ... state change.
  Orthophosphate is linked to the complex of pstB + pstA + pstS (relation type not given)
  Spermidine/Putrescine is linked to the complex of potA + potB + potC (relation type not given)
  Maltose/Maltodextrin is linked to ugpC (relation type not given)
  Galactose oligosaccharide/Cyclomaltodextrin/Maltodextrin is linked to ugpC (relation type not given)
  Melibiose/Raffinose/Isomaltotriose is linked to ugpC (relation type not given)
  Mannitol/D-Sorbitol is linked to ugpC (relation type not given)
  Sucrose/Maltose/alpha,alpha-Trehalose is linked to ugpC (relation type not given)
  Oligopeptide is linked to the complex of oppF + oppD + oppC + oppB + oppA (relation type not given)
  Cellobiose is linked to ugpC (relation type not given)
  alpha-1,5-L-Arabinobiose/alpha-1,5-L-Arabinotriose/alpha-1,5-L-Arabinotetraose is linked to ugpC (relation type not given)
  Chitobiose is linked to ugpC (relation type not given)
  D-Glucose/D-Mannose is linked to ugpC (relation type not given)
  Adenosine/Inosine/Uridine is linked to the complex of MCOLE_v1c06820 [nupA] + MCOLE_v1c06810 [nupB] (relation type not given)
  Biotin is linked to the complex of cbiQ + cbiO (relation type not given)

## Genes
  pstB (MCOLE_v1c02520): phosphate transport system ATP-binding protein [K02036; EC 7.3.2.1]
  pstA (MCOLE_v1c02510): phosphate transport system permease protein [K02037, K02038]
  pstS (MCOLE_v1c02500): phosphate transport system substrate-binding protein [K02040]
  ugpC (MCOLE_v1c00330): multiple sugar transport system ATP-binding protein [K10112; EC 7.5.2.-]
  oppF (MCOLE_v1c01110): oligopeptide transport system ATP-binding protein [K10823]
  potC (MCOLE_v1c05320): spermidine/putrescine transport system permease protein [K11070]
  potB (MCOLE_v1c05330): spermidine/putrescine transport system permease protein [K11071]
  potA (MCOLE_v1c05340): spermidine/putrescine transport system ATP-binding protein [K11072; EC 7.6.2.11]
  oppA (MCOLE_v1c01120): oligopeptide transport system substrate-binding protein [K15580]
  oppB (MCOLE_v1c01080): oligopeptide transport system permease protein [K15581]
  oppC (MCOLE_v1c01090): oligopeptide transport system permease protein [K15582]
  oppD (MCOLE_v1c01100): oligopeptide transport system ATP-binding protein [K15583]
  cbiQ (MCOLE_v1c01670): energy-coupling factor transport system permease protein [K16785]
  cbiO (MCOLE_v1c01650): energy-coupling factor transport system ATP-binding protein [K16786; EC 7.-.-.-]
  cbiO (MCOLE_v1c01660): energy-coupling factor transport system ATP-binding protein [K16787; EC 7.-.-.-]
  MCOLE_v1c06810: ribose/galactose ABC transporter permease [K23535]
  MCOLE_v1c06820: ribose/galactose ABC transporter ATP-binding protein [K23537]
